Biotin metabolism - Aquisalimonas sp. 2447
KEGG pathway nax00780
Organism: Aquisalimonas sp. 2447 (Prokaryotes > Bacteria > other Gammaproteobacteria > Aquisalimonas)
The steps and any description are KEGG's general ones. This genome's genes are matched to them by orthology.
Class: Metabolism > Metabolism of cofactors and vitamins

Biotin (vitamin H or vitamin B7) is the essential cofactor of biotin-dependent carboxylases, such as pyruvate carboxylase and acetyl-CoA carboxylase. Mammals cannot synthesize biotin, while in bacteria, fungi, and plants it is synthesized from pimelate thioester through different pathways. In E. coli and many organisms, pimelate thioester is derived from malonyl-ACP. The pathway starts with the methylation to malonyl-ACP methyl ester, followed by the fatty acid chain elongation cycle to form pimeloyl-ACP methyl ester, which is then demethylated to form pimeloyl-ACP. Pimeloyl-ACP is converted to biotin through the final four steps in the biotin bicyclic ring assembly, which are conserved among biotin-producing organisms. In B. subtilis, biotin is derived from pimeloyl-ACP formed by oxidative cleavage of long-chain acyl-ACPs. Some bacteria synthesize biotin from pimeloyl-CoA derived from pimelate. Biotin is covalently attached to biotin-dependent carboxylase by biotin protein ligase, also known as holocarboxylase synthase in mammals, to form an active holocarboxylase. After degradation of the biotinylated carboxylase into biocytin, it is further degraded by biotinidase to release free biotin, which is recycled in holocarboxylase synthesis. Biotin is catabolized by beta-oxidation of the valeric acid side chain or oxidation of sulfur in the heterocyclic ring.

Biotin biosynthesis, pimeloyl-ACP/CoA => biotin (module M00123, complete in this genome)
1) Pimeloyl-[acyl-carrier protein] => 8-Amino-7-oxononanoate. Pimeloyl-[acyl-carrier protein] + L-Alanine <=> 8-Amino-7-oxononanoate + Acyl-carrier protein + CO2 (R10124, EC 2.3.1.47). Catalysed by 8-amino-7-oxononanoate synthase: bioF (HC341_05875).
2) New starting compound: Pimeloyl-CoA => 8-Amino-7-oxononanoate. Pimeloyl-CoA + L-Alanine <=> 8-Amino-7-oxononanoate + CoA + CO2 (R03210, EC 2.3.1.47). Catalysed by 8-amino-7-oxononanoate synthase: bioF.
3) 8-Amino-7-oxononanoate => 7,8-Diaminononanoate. S-Adenosyl-L-methionine + 8-Amino-7-oxononanoate <=> S-Adenosyl-4-methylthio-2-oxobutanoate + 7,8-Diaminononanoate (R03231, EC 2.6.1.62). Catalysed by adenosylmethionine---8-amino-7-oxononanoate aminotransferase: bioA (HC341_05870).
4) 7,8-Diaminononanoate => Dethiobiotin. ATP + 7,8-Diaminononanoate + CO2 <=> ADP + Orthophosphate + Dethiobiotin (R03182, EC 6.3.3.3). Catalysed by dethiobiotin synthetase: bioD (HC341_16810).
5) Dethiobiotin => Biotin. Dethiobiotin + Sulfur donor + 2 S-Adenosyl-L-methionine + 2 e- + 2 H+ <=> Biotin + 2 L-Methionine + 2 5'-Deoxyadenosine (R01078, EC 2.8.1.6). Catalysed by biotin synthase: bioB (HC341_16820).

Pimeloyl-ACP biosynthesis, BioC-BioH pathway, malonyl-ACP => pimeloyl-ACP (module M00572, partly present)
1) Malonyl-[acyl-carrier protein] => Malonyl-[acp] methyl ester. S-Adenosyl-L-methionine + Malonyl-[acyl-carrier protein] <=> S-Adenosyl-L-homocysteine + Malonyl-[acp] methyl ester (R09543, EC 2.1.1.197). Catalysed by malonyl-CoA O-methyltransferase: bioC (HC341_16815).
2) Malonyl-[acp] methyl ester => 3-Ketoglutaryl-[acp] methyl ester. Malonyl-[acp] methyl ester + Malonyl-[acyl-carrier protein] <=> 3-Ketoglutaryl-[acp] methyl ester + CO2 + Acyl-carrier protein (R10115, EC 2.3.1.179, 2.3.1.41). Catalysed by 3-oxoacyl-[acyl-carrier-protein] synthase I: fabB (HC341_16750); 3-oxoacyl-[acyl-carrier-protein] synthase II: fabF (HC341_09955).
3) 3-Ketoglutaryl-[acp] methyl ester => 3-Hydroxyglutaryl-[acp] methyl ester. 3-Ketoglutaryl-[acp] methyl ester + NADPH + H+ <=> 3-Hydroxyglutaryl-[acp] methyl ester + NADP+ (R10116, EC 1.1.1.100). Catalysed by 3-oxoacyl-[acyl-carrier protein] reductase: fabG (HC341_09965).
4) 3-Hydroxyglutaryl-[acp] methyl ester => Enoylglutaryl-[acp] methyl ester. 3-Hydroxyglutaryl-[acp] methyl ester <=> Enoylglutaryl-[acp] methyl ester + H2O (R10117, EC 4.2.1.59). Catalysed by 3-hydroxyacyl-[acyl-carrier-protein] dehydratase: fabZ (HC341_10450).
5) Enoylglutaryl-[acp] methyl ester => Glutaryl-[acp] methyl ester. Enoylglutaryl-[acp] methyl ester + NADPH + H+ <=> Glutaryl-[acp] methyl ester + NADP+ (R10118, EC 1.3.1.10). Catalysed by enoyl-[acyl-carrier protein] reductase I: fabI (HC341_17115), HC341_12685.
6) Glutaryl-[acp] methyl ester => 3-Ketopimeloyl-[acp] methyl ester. Glutaryl-[acp] methyl ester + Malonyl-[acyl-carrier protein] <=> 3-Ketopimeloyl-[acp] methyl ester + CO2 + Acyl-carrier protein (R10119, EC 2.3.1.179, 2.3.1.41). Catalysed by 3-oxoacyl-[acyl-carrier-protein] synthase I: fabB; 3-oxoacyl-[acyl-carrier-protein] synthase II: fabF.
7) 3-Ketopimeloyl-[acp] methyl ester => 3-Hydroxypimeloyl-[acp] methyl ester. 3-Ketopimeloyl-[acp] methyl ester + NADPH + H+ <=> 3-Hydroxypimeloyl-[acp] methyl ester + NADP+ (R10120, EC 1.1.1.100). Catalysed by 3-oxoacyl-[acyl-carrier protein] reductase: fabG.
8) 3-Hydroxypimeloyl-[acp] methyl ester => Enoylpimeloyl-[acp] methyl ester. 3-Hydroxypimeloyl-[acp] methyl ester <=> Enoylpimeloyl-[acp] methyl ester + H2O (R10121, EC 4.2.1.59). Catalysed by 3-hydroxyacyl-[acyl-carrier-protein] dehydratase: fabZ.
9) Enoylpimeloyl-[acp] methyl ester => Pimeloyl-[acyl-carrier protein] methyl ester. Enoylpimeloyl-[acp] methyl ester + NADPH + H+ <=> Pimeloyl-[acyl-carrier protein] methyl ester + NADP+ (R10122, EC 1.3.1.10). Catalysed by enoyl-[acyl-carrier protein] reductase I: fabI, HC341_12685.
10) Pimeloyl-[acyl-carrier protein] methyl ester => Pimeloyl-[acyl-carrier protein]. Reaction R09725. No gene is listed for this step.

Further reactions
- 8-Amino-7-(carboxyamino)nonanoate => Dethiobiotin. 8-Amino-7-(carboxyamino)nonanoate + ATP <=> Dethiobiotin + ADP + Orthophosphate (R12934, EC 6.3.3.3). Catalysed by dethiobiotin synthetase: bioD.
- Biotin => Biotinyl-5'-AMP. ATP + Biotin <=> Diphosphate + Biotinyl-5'-AMP (R01074, EC 6.3.4.15). Catalysed by BirA family transcriptional regulator, biotin operon repressor / biotin---[acetyl-CoA-carboxylase] ligase: birA (HC341_01785).
- Biotinyl-5'-AMP => Holo-[carboxylase]. Biotinyl-5'-AMP + Apo-[carboxylase] <=> AMP + Holo-[carboxylase] (R05145, EC 6.3.4.15). Catalysed by BirA family transcriptional regulator, biotin operon repressor / biotin---[acetyl-CoA-carboxylase] ligase: birA.

Modules complete in this genome
- Biotin biosynthesis, pimeloyl-ACP/CoA => biotin (M00123)
